L-leucine biosynthesis in Dissulfurirhabdus thermomarina

Class: Amino-acid biosynthesis. Proteins placed by automatic annotation (unreviewed entries).

Sub-pathway: L-leucine from 3-methyl-2-oxobutanoate
Step 1 of 4: 2-isopropylmalate synthase (EC 2.3.3.13). Genes: leuA (G3N55_00560, A0A6N9TJA6)
  3-methyl-2-oxobutanoate + acetyl-CoA + H2O = (2S)-2-isopropylmalate + CoA + H(+) [RHEA:21524]
Step 2 of 4: 3-isopropylmalate dehydratase (EC 4.2.1.33). Genes: leuC (G3N55_00565, A0A6N9TMP6), leuD (G3N55_00570, A0A6N9TNL7)
  (2R,3S)-3-isopropylmalate = (2S)-2-isopropylmalate [RHEA:32287]
Step 4 of 4: branched-chain-amino-acid transaminase (EC 2.6.1.42). Genes: G3N55_04575 (A0A6N9TNW3)
  L-valine + 2-oxoglutarate = 3-methyl-2-oxobutanoate + L-glutamate [RHEA:24813]
  L-leucine + 2-oxoglutarate = 4-methyl-2-oxopentanoate + L-glutamate [RHEA:18321]
  L-isoleucine + 2-oxoglutarate = (S)-3-methyl-2-oxopentanoate + L-glutamate [RHEA:24801]
